Organism: Sphingomonas glacialis. Proteins placed by automatic annotation (unreviewed entries).

Member: enoyl-[acyl-carrier-protein] reductase (NADH) (EC 1.3.1.9). Genes: fabI (EAH76_19725, A0A502FI38)
  a 2,3-saturated acyl-[ACP] + NAD(+) = a (2E)-enoyl-[ACP] + NADH + H(+) [RHEA:10240]
Member: beta-ketoacyl-[acyl-carrier-protein] synthase III (EC 2.3.1.180). Genes: fabH (EAH76_16965, A0A502FQK0)
  malonyl-[ACP] + acetyl-CoA + H(+) = 3-oxobutanoyl-[ACP] + CO2 + CoA [RHEA:12080]
Member: 3-oxoacyl-[acyl-carrier-protein] reductase (EC 1.1.1.100). Genes: fabG (EAH76_04170, A0A502FYB0)
  a (3R)-hydroxyacyl-[ACP] + NADP(+) = a 3-oxoacyl-[ACP] + NADPH + H(+) [RHEA:17397]
Member: beta-ketoacyl-[acyl-carrier-protein] synthase I (EC 2.3.1.41); beta-ketoacyl-[acyl-carrier-protein] synthase II (EC 2.3.1.179). Genes: fabF (EAH76_04180, A0A502G0C3)
  a fatty acyl-[ACP] + malonyl-[ACP] + H(+) = a 3-oxoacyl-[ACP] + holo-[ACP] + CO2 [RHEA:22836]
  (9Z)-hexadecenoyl-[ACP] + malonyl-[ACP] + H(+) = 3-oxo-(11Z)-octadecenoyl-[ACP] + holo-[ACP] + CO2 [RHEA:55040]
Other members. Genes: acpP (EAH76_04175, A0A502FWQ6), accB (EAH76_06600, A0A502FXV1)

Pathway: fatty acid biosynthesis (lipid metabolism) in Sphingomonas glacialis.
